MapMan bin: Carbohydrate metabolism > nucleotide sugar biosynthesis > GDP-L-fucose biosynthesis
Species: Allium sativum
Database: MapMan bin assignment (PLAZA 5.0)
Identifier: 3.13.2
Parent bin: Carbohydrate metabolism > nucleotide sugar biosynthesis
Child terms with annotated genes: Carbohydrate metabolism > nucleotide sugar biosynthesis > GDP-L-fucose biosynthesis > de novo biosynthesis (2); Carbohydrate metabolism > nucleotide sugar biosynthesis > GDP-L-fucose biosynthesis > salvage biosynthesis (1)

Carbohydrate metabolism > nucleotide sugar biosynthesis > GDP-L-fucose biosynthesis > de novo biosynthesis (2):
- Asa6G00210
- Asa6G03152

Carbohydrate metabolism > nucleotide sugar biosynthesis > GDP-L-fucose biosynthesis > salvage biosynthesis (1):
- Asa1G02286
